Organism: Homo sapiens
Evidence: text mining, prediction, high-throughput screens or automatic expansion of pathway diagrams; not curated as such by hand

Text-mined or predicted regulation:
Transcription factors without a cited paper, each regulates transcription of [this gene product]: CEBPA, CTCF, E2F4, FOXA1, HNF4A [PAZAR, DoRothEA confidence D]; E2F1 [ENCODE-proximal, PAZAR, DoRothEA confidence D]; TFAP2C [ARACNe-GTEx, PAZAR, DoRothEA confidence D]

Target: PRRG4
Identifier: Q9BZD6
Protein name: Transmembrane gamma-carboxyglutamic acid protein 4